A KEGG organism pathway
Organism: Streptomyces leeuwenhoekii (Prokaryotes > Bacteria > Actinomycetota > Streptomyces)
The steps and any description are KEGG's general ones. This genome's genes are matched to them by orthology.

Reactions
Cholesterol => Cholest-4-en-3-one. Cholesterol + Oxygen <=> Cholest-4-en-3-one + Hydrogen peroxide (R01459, EC 1.1.3.6). Catalysed by cholesterol oxidase: sle_59900, sle_28920.
3-Hydroxy-9,10-secoandrosta-1,3,5(10)-triene-9,17-dione => 3,4-Dihydroxy-9,10-secoandrosta-1,3,5(10)-triene-9,17-dione. 3-Hydroxy-9,10-secoandrosta-1,3,5(10)-triene-9,17-dione + Reduced FMN + Oxygen <=> 3,4-Dihydroxy-9,10-secoandrosta-1,3,5(10)-triene-9,17-dione + FMN + H2O (R09819, EC 1.14.14.12). Catalysed by 3-hydroxy-9,10-secoandrosta-1,3,5(10)-triene-9,17-dione monooxygenase reductase component: sle_01310, sle_62720.

This pathway is Steroid degradation - Streptomyces leeuwenhoekii.
KEGG pathway sle00984
Class: Metabolism > Xenobiotics biodegradation and metabolism
